Organism: Carpinus fangiana
Source: MapMan bin assignment (PLAZA 5.0)

Cofactor (1):
Cfa000411

Cofactor (2):
Cfa013070, Cfa016012

N-acetyltransferase cofactor (2):
Cfa017313, Cfa022807

MapMan bin: Cell cycle organisation > mitosis and meiosis > sister chromatid separation > cohesin establishment
Identifier: 13.3.4.3
Parent bin: Cell cycle organisation > mitosis and meiosis > sister chromatid separation
Child terms with annotated genes: Cell cycle organisation > mitosis and meiosis > sister chromatid separation > cohesin establishment > cohesin cofactor (WAPL) (1); Cell cycle organisation > mitosis and meiosis > sister chromatid separation > cohesin establishment > cohesin cofactor (PDS5) (2); Cell cycle organisation > mitosis and meiosis > sister chromatid separation > cohesin establishment > N-acetyltransferase cohesin cofactor (CTF7) (2)
